A KEGG organism pathway
Organism: Malassezia restricta (Eukaryotes > Fungi > Basidiomycetes > Malasseziomycetes)
Projected from a reference pathway through KEGG orthologs, so not all of it need apply to this organism.

## Interactions and regulation (reference wiring, genes placed by orthology)
  MRET_3370 [HGS] binds MRET_2780 [TSG101].
  MRET_3576 [RAN] binds MRET_0583 [XPO1].

## Genes
  MRET_1988: peptidyl-prolyl cis-trans isomerase NIMA-interacting 1 [K09578; EC 5.2.1.8]
  MRET_2476: SWI/SNF-related matrix-associated actin-dependent regulator of chromatin subfamily B member 1 [K11648]
  MRET_0980: transportin-3 [K15436]
  MRET_0817: histone acetyltransferase [K06062; EC 2.3.1.48]
  MRET_0204: transcription elongation factor SPT4 [K15171]
  MRET_2386: transcription elongation factor SPT5 [K15172]
  MRET_0583: exportin-1 [K14290]
  MRET_3576: GTP-binding nuclear protein Ran [K07936]
  MRET_3370: ubiquitin binding protein [K12182]
  MRET_2780: ESCRT-I complex subunit TSG101 [K12183]
  MRET_3633: charged multivesicular body protein 6 [K12195]
  MRET_3731: charged multivesicular body protein 4 [K12194]
  MRET_1134: programmed cell death 6-interacting protein [K12200]
  MRET_0981: vacuolar protein-sorting-associated protein 4 [K12196]

The pathway described above: Viral life cycle - HIV-1 - Malassezia restricta
KEGG pathway mrt03250
Class: Genetic Information Processing > Information processing in viruses
